A KEGG organism pathway
Organism: Legionella clemsonensis (Prokaryotes > Bacteria > other Gammaproteobacteria > Legionella)
Projected from a reference pathway through KEGG orthologs, so not all of it need apply to this organism.

Reaction sequence 1
Step 1: Acetyl-CoA + Oxaloacetate <=> Citrate. Citrate + CoA <=> Acetyl-CoA + H2O + Oxaloacetate (R00351, EC 2.3.3.1, 2.3.3.5). Catalysed by citrate synthase: gltA_2 (clem_05750); 2-methylcitrate synthase: prpC (clem_06555).
Step 2: Citrate <=> Isocitrate. Citrate <=> cis-Aconitate + H2O (R01325, EC 4.2.1.3). Catalysed by aconitate hydratase A / 2-methylisocitrate dehydratase: acnA (clem_07585). Then: Isocitrate <=> cis-Aconitate + H2O (R01900, EC 4.2.1.3). Catalysed by aconitate hydratase A / 2-methylisocitrate dehydratase: acnA. Alternatively: Citrate <=> Isocitrate (R01324, EC 4.2.1.3). Catalysed by aconitate hydratase A / 2-methylisocitrate dehydratase: acnA.
Step 3: Isocitrate => 2-Oxoglutarate. Isocitrate + NADP+ <=> Oxalosuccinate + NADPH + H+ (R01899, EC 1.1.1.42). Catalysed by isocitrate dehydrogenase: icd (clem_09085). Then: Oxalosuccinate <=> 2-Oxoglutarate + CO2 (R00268, EC 1.1.1.42). Catalysed by isocitrate dehydrogenase: icd. Alternatively: Isocitrate + NADP+ <=> 2-Oxoglutarate + CO2 + NADPH + H+ (R00267, EC 1.1.1.42). Catalysed by isocitrate dehydrogenase: icd.
Step 4: 2-Oxoglutarate + Enzyme N6-(lipoyl)lysine => [Dihydrolipoyllysine-residue succinyltransferase] S-succinyldihydrolipoyllysine. 2-Oxoglutarate + Thiamin diphosphate <=> 3-Carboxy-1-hydroxypropyl-ThPP + CO2 (R00621, EC 1.2.4.2). Catalysed by 2-oxoglutarate dehydrogenase E1 component: sucA (clem_01705). Then: 3-Carboxy-1-hydroxypropyl-ThPP + Enzyme N6-(lipoyl)lysine <=> [Dihydrolipoyllysine-residue succinyltransferase] S-succinyldihydrolipoyllysine + Thiamin diphosphate (R03316, EC 1.2.4.2). Catalysed by 2-oxoglutarate dehydrogenase E1 component: sucA. Alternatively: 2-Oxoglutarate + Enzyme N6-(lipoyl)lysine <=> [Dihydrolipoyllysine-residue succinyltransferase] S-succinyldihydrolipoyllysine + CO2 (R01700, EC 1.2.4.2). Catalysed by 2-oxoglutarate dehydrogenase E1 component: sucA.
Step 5: [Dihydrolipoyllysine-residue succinyltransferase] S-succinyldihydrolipoyllysine <=> Succinyl-CoA + Enzyme N6-(dihydrolipoyl)lysine. Succinyl-CoA + Enzyme N6-(dihydrolipoyl)lysine <=> CoA + [Dihydrolipoyllysine-residue succinyltransferase] S-succinyldihydrolipoyllysine (R02570, EC 2.3.1.61). Catalysed by 2-oxoglutarate dehydrogenase E2 component (dihydrolipoamide succinyltransferase): sucB (clem_01710).
Step 6: Enzyme N6-(dihydrolipoyl)lysine <=> Enzyme N6-(lipoyl)lysine. Enzyme N6-(dihydrolipoyl)lysine + NAD+ <=> Enzyme N6-(lipoyl)lysine + NADH + H+ (R07618, EC 1.8.1.4). Catalysed by dihydrolipoyl dehydrogenase: lpdA (clem_05695).
Alternative to steps 4-5: 2-Oxoglutarate <=> Succinyl-CoA. 2 Reduced ferredoxin + Succinyl-CoA + CO2 + 2 H+ <=> 2 Oxidized ferredoxin + 2-Oxoglutarate + CoA (R01197, EC 1.2.7.11, 1.2.7.3). Catalysed by 2-oxoglutarate/2-oxoacid ferredoxin oxidoreductase subunit alpha: korA (clem_04650); 2-oxoglutarate/2-oxoacid ferredoxin oxidoreductase subunit beta: korB (clem_04655).
Step 7: Succinyl-CoA <=> Succinate. ATP + Succinate + CoA <=> ADP + Orthophosphate + Succinyl-CoA (R00405, EC 6.2.1.5). Catalysed by succinyl-CoA synthetase alpha subunit: sucD (clem_01720); succinyl-CoA synthetase beta subunit: sucC (clem_01715).
Step 8: Succinate <=> Fumarate. Quinone + Succinate <=> Hydroquinone + Fumarate (R02164, EC 1.3.5.1). Catalysed by succinate dehydrogenase flavoprotein subunit: sdhA (clem_01695); succinate dehydrogenase iron-sulfur subunit: sdhB (clem_01700); succinate dehydrogenase cytochrome b subunit: sdhC (clem_01685); succinate dehydrogenase membrane anchor subunit: sdhD (clem_01690).
Step 9: Fumarate <=> (S)-Malate. (S)-Malate <=> Fumarate + H2O (R01082, EC 4.2.1.2). Catalysed by fumarate hydratase, class II: fumC (clem_00340).
Step 10: (S)-Malate <=> Oxaloacetate. (S)-Malate + NAD+ <=> Oxaloacetate + NADH + H+ (R00342, EC 1.1.1.37). Catalysed by malate dehydrogenase: mdh_2 (clem_12205).

Reaction sequence 2
Step 1: Pyruvate + Thiamin diphosphate => 2-(alpha-Hydroxyethyl)thiamine diphosphate. Pyruvate + Thiamin diphosphate <=> 2-(alpha-Hydroxyethyl)thiamine diphosphate + CO2 (R00014, EC 1.2.4.1). Catalysed by pyruvate dehydrogenase E1 component: aceE (clem_05685).
Step 2: 2-(alpha-Hydroxyethyl)thiamine diphosphate + Enzyme N6-(lipoyl)lysine <=> [Dihydrolipoyllysine-residue acetyltransferase] S-acetyldihydrolipoyllysine + Thiamin diphosphate (R03270, EC 1.2.4.1). Catalysed by pyruvate dehydrogenase E1 component: aceE.
Step 3: [Dihydrolipoyllysine-residue acetyltransferase] S-acetyldihydrolipoyllysine <=> Acetyl-CoA + Enzyme N6-(dihydrolipoyl)lysine. Acetyl-CoA + Enzyme N6-(dihydrolipoyl)lysine <=> CoA + [Dihydrolipoyllysine-residue acetyltransferase] S-acetyldihydrolipoyllysine (R02569, EC 2.3.1.12). Catalysed by pyruvate dehydrogenase E2 component (dihydrolipoyllysine-residue acetyltransferase): aceF (clem_05690).
Alternative to steps 1-3: Pyruvate => Acetyl-CoA. Pyruvate + CoA + NAD+ <=> Acetyl-CoA + CO2 + NADH + H+ (R00209, EC 1.2.1.104). Catalysed by pyruvate dehydrogenase E1 component: aceE; dihydrolipoyl dehydrogenase: lpdA; pyruvate dehydrogenase E2 component (dihydrolipoyllysine-residue acetyltransferase): aceF. Alternatively: 2 Reduced ferredoxin + Acetyl-CoA + CO2 + 2 H+ <=> 2 Oxidized ferredoxin + Pyruvate + CoA (R01196, EC 1.2.7.11). Catalysed by 2-oxoglutarate/2-oxoacid ferredoxin oxidoreductase subunit alpha: korA; 2-oxoglutarate/2-oxoacid ferredoxin oxidoreductase subunit beta: korB.
Step 4: Enzyme N6-(dihydrolipoyl)lysine <=> Enzyme N6-(lipoyl)lysine. Reaction R07618 (lpdA), as in step 6 of reaction sequence 1.

Further reactions
Pyruvate => Oxaloacetate. ATP + Pyruvate + HCO3- <=> ADP + Orthophosphate + Oxaloacetate (R00344, EC 6.4.1.1). Catalysed by pyruvate carboxylase subunit A: cfiB (clem_01600); pyruvate carboxylase subunit B: cfiA (clem_12125).

Compounds on the reference map, across all species
Pyruvate; Acetyl-CoA; 2-Oxoglutarate; Oxaloacetate; Succinate; Thiamin diphosphate; Phosphoenolpyruvate; Succinyl-CoA; Fumarate; (S)-Malate; Citrate; Isocitrate; cis-Aconitate; 2-(alpha-Hydroxyethyl)thiamine diphosphate; Oxalosuccinate; 3-Carboxy-1-hydroxypropyl-ThPP; Enzyme N6-(lipoyl)lysine; Enzyme N6-(dihydrolipoyl)lysine; [Dihydrolipoyllysine-residue succinyltransferase] S-succinyldihydrolipoyllysine; [Dihydrolipoyllysine-residue acetyltransferase] S-acetyldihydrolipoyllysine

This pathway is Citrate cycle (TCA cycle) - Legionella clemsonensis.
KEGG pathway lcd00020
Class: Metabolism > Carbohydrate metabolism

The citrate cycle (TCA cycle, Krebs cycle) is an important aerobic pathway for the final steps of the oxidation of carbohydrates and fatty acids. The cycle starts with acetyl-CoA, the activated form of acetate, derived from glycolysis and pyruvate oxidation for carbohydrates and from beta oxidation of fatty acids. The two-carbon acetyl group in acetyl-CoA is transferred to the four-carbon compound of oxaloacetate to form the six-carbon compound of citrate. In a series of reactions two carbons in citrate are oxidized to CO2 and the reaction pathway supplies NADH for use in the oxidative phosphorylation and other metabolic processes. The pathway also supplies important precursor metabolites including 2-oxoglutarate. At the end of the cycle the remaining four-carbon part is transformed back to oxaloacetate. According to the genome sequence data, many organisms seem to lack genes for the full cycle, but contain genes for specific segments.

Modules complete in this genome
Citrate cycle, first carbon oxidation, oxaloacetate => 2-oxoglutarate (M00010)
Citrate cycle, second carbon oxidation, 2-oxoglutarate => oxaloacetate (M00011)
Citrate cycle (TCA cycle, Krebs cycle) (M00009)
Pyruvate oxidation, pyruvate => acetyl-CoA (M00307)
Methylcitrate cycle (M00982)

Related pathways
Glycolysis / Gluconeogenesis; Ascorbate and aldarate metabolism; Fatty acid biosynthesis; Fatty acid degradation; Oxidative phosphorylation; Arginine biosynthesis; Alanine, aspartate and glutamate metabolism; Valine, leucine and isoleucine degradation; Tyrosine metabolism; D-Amino acid metabolism; Glyoxylate and dicarboxylate metabolism
